Ubiquinone and other terpenoid-quinone biosynthesis in unclassified Erysipelotrichaceae (metagenomic species pangenome msp_0231)
Subsystem of Gut microbiome atlas model msp_0231, a genome-scale metabolic model of unclassified Erysipelotrichaceae (metagenomic species pangenome msp_0231). It holds 6 reactions.
The model file names no subsystems; reactions are grouped by the subsystem or pathway that their identifiers have in BiGG, VMH, KEGG or MetaCyc, so a group may be only a fragment of its pathway.

1. L-Tyrosine:2-oxoglutarate aminotransferase, EC 2.6.1.1, 2.6.1.1, 2.6.1.9, 2.6.1.5, 2.6.1.57, 2.6.1.9
   2-Oxoglutarate + L-Tyrosine <-> L-Glutamate + p-hydroxyphenylpyruvate  (cytosol)

2. 2-octaprenyl-6-hydroxyphenol methylase, EC 2.1.1.64
   S-Adenosyl-L-methionine + 2-Octaprenyl-6-hydroxyphenol -> S-Adenosyl-homocysteine + H+ + 2-Octaprenyl-6-methoxyphenol  (cytosol)

3. 3-demethylubiquinone-9 3-o-methyltransferase, EC 2.1.1.64
   S-Adenosyl-L-methionine + 2-Octaprenyl-3-methyl-5-hydroxy-6-methoxy-1,4-benzoquinone <-> S-Adenosyl-homocysteine + Ubiquinone-8  (cytosol)

4. S-adenosyl-L-methionine:3-polyprenylcatechol 1-O-methyltransferase, EC 2.1.1.-
   S-Adenosyl-L-methionine + 3-Polyprenylcatechol <-> S-Adenosyl-homocysteine + 2-Polyprenyl-6-methoxyphenol  (cytosol)

5. 2-succinyl-5-enolpyruvyl-6-hydroxy-3-cyclohexene-1-carboxylate, EC 2.2.1.9
   2-Oxoglutarate + H+ + Isochorismate -> CO2 + 2-Succinyl-5-enolpyruvyl-6-hydroxy-3-cyclohexene-1-carboxylate  (cytosol)

6. 2-succinyl-6-hydroxy-2,4-cyclohexadiene-1-carboxylate synthase, EC 4.2.99.20
   2-Succinyl-5-enolpyruvyl-6-hydroxy-3-cyclohexene-1-carboxylate -> Pyruvate + SHCHC  (cytosol)